Pathway: Intestinal immune network for IgA production - Pyrgilauda ruficollis (rufous-necked snowfinch)
KEGG pathway pruf04672
Organism: Pyrgilauda ruficollis (rufous-necked snowfinch) (Eukaryotes > Animals > Birds > Passeriformes)
The steps and any description are KEGG's general ones. This genome's genes are matched to them by orthology.
Class: Organismal Systems > Immune system

Interactions and regulation (reference wiring, genes placed by orthology):
- CD80/CD86 activates CD28 by binding.
- TNFSF13B activates TNFRSF13B, TNFRSF17 and TNFRSF13C by binding.
- MADCAM1 binds ITGA4.
- CXCL12 binds CXCR4.
- CD40LG activates CD40 by binding.
- ICOSLG activates 121356571 [ICOS] by binding.
- IL15 binds IL15RA.

Genes:
- CD40 (121359605): tumor necrosis factor receptor superfamily member 5 isoform X1 [K03160]
- CD40LG (121349131): CD40 ligand [K03161]
- CCR9 (121353014): C-C chemokine receptor type 9 [K04184]
- CCR10 (121351158): C-C chemokine receptor type 10 [K04185]
- CXCR4 (121356518): C-X-C chemokine receptor type 4 [K04189]
- MAP3K14 (121350568): mitogen-activated protein kinase kinase kinase 14 isoform X1 [K04466; EC 2.7.11.25]
- IL15RA (121355028): interleukin-15 receptor subunit alpha [K05074]
- TNFRSF13B (121350988): tumor necrosis factor receptor superfamily member 13B [K05150]
- TNFRSF13C (121361216): tumor necrosis factor receptor superfamily member 13C [K05151]
- TNFRSF17 (121351002): tumor necrosis factor receptor superfamily member 17 [K05153]
- IL6 (121353190): interleukin-6 [K05405]
- CD80 (121360389): LOW QUALITY PROTEIN: T-lymphocyte activation antigen CD80 [K05412]
- CD86 (121351610): T-lymphocyte activation antigen CD86 [K05413]
- 121361464: interleukin-4-like [K05430]
- IL15 (121350446): interleukin-15 isoform X1 [K05433]
- IL10 (121349783): interleukin-10 [K05443]
- TNFSF13B (121354121): tumor necrosis factor ligand superfamily member 13B [K05476]
- CD28 (121356669): T-cell-specific surface glycoprotein CD28 [K06470]
- ITGA4 (121356718): integrin alpha-4 [K06483]
- ICOSLG (121364520): ICOS ligand [K06710]
- 121356571: inducible T-cell costimulator-like [K06713]
- MADCAM1 (121360977): mucosal vascular addressin cell adhesion molecule 1 [K06779]
- CXCL12 (121350161): stromal cell-derived factor 1 isoform X1 [K10031]
- 121362923: T-cell receptor beta chain V region [K10785]
- AICDA (121349848): single-stranded DNA cytosine deaminase [K10989; EC 3.5.4.38]
- 121349773: polymeric immunoglobulin receptor [K13073]
